Pathway: Two-component system - Limosilactobacillus vaginalis
KEGG pathway lva02020
Organism: Limosilactobacillus vaginalis (Prokaryotes > Bacteria > Bacilli > Limosilactobacillus)
Genes are placed on KEGG's reference pathway by orthology. The organism may not use every step.
Class: Environmental Information Processing > Signal transduction

Two-component signal transduction systems enable bacteria to sense, respond, and adapt to changes in their environment or in their intracellular state. Each two-component system consists of a sensor protein-histidine kinase (HK) and a response regulator (RR). In the prototypical two-component pathway, the sensor HK phosphorylates its own conserved His residue in response to a signal(s) in the environment. Subsequently, the phosphoryl group of HK is transferred onto a specific Asp residue on the RR. The activated RR can then effect changes in cellular physiology, often by regulating gene expression. Two-component pathways thus often enable cells to sense and respond to stimuli by inducing changes in transcription.

## Interactions and regulation (reference wiring, genes placed by orthology)
- walK activates LV515_00105 [vicR] by phosphorylation.
- Bacitracin is linked to the complex of LV515_08815 [braE] + LV515_08810 [braD] (relation type not given).
- LV515_05905 [arlS] activates LV515_05910 [arlR] by phosphorylation.
- LV515_03620 [lytS] activates LV515_03625 [lytT] by phosphorylation.
- LV515_03625 [lytT] induces expression of LV515_03630 [lrgA] and LV515_03635 [lrgB].
- L-Glutamine is linked to LV515_08445 [glnK] (relation type not given).
- LV515_08445 [glnK] activates LV515_02115 [glnL]/LV515_08465 [glnL] by phosphorylation.
- LV515_02115 [glnL]/LV515_08465 [glnL] induces expression of glsA.
- LV515_08815 [braE] activates LV515_08805 [braS].
- LV515_08805 [braS] activates LV515_08800 [braR] by phosphorylation.
- LV515_08800 [braR] induces expression of LV515_08810 [braD] and LV515_08815 [braE].

## Genes
- LV515_09020: transcriptional regulator [K07658]
- pstS (LV515_09015): phosphate ABC transporter substrate-binding protein PstS family protein [K02040]
- LV515_00130: PDZ domain-containing protein [K04771; EC 3.4.21.107]
- walK (LV515_00110): cell wall metabolism sensor histidine kinase WalK [K07652; EC 2.7.13.3]
- LV515_00105: response regulator [K07668]
- dnaA (LV515_00005): chromosomal replication initiator protein DnaA [K02313]
- LV515_08815: FtsX-like permease family protein [K19084]
- LV515_08810: ATP-binding cassette domain-containing protein [K19083]
- LV515_08805: sensor histidine kinase [K19081; EC 2.7.13.3]
- LV515_08800: response regulator [K19082]
- dltA (LV515_01195): D-alanine--poly(phosphoribitol) ligase subunit DltA [K03367; EC 6.1.1.13]
- dltB (LV515_01190): D-alanyl-lipoteichoic acid biosynthesis protein DltB [K03739]
- dltC (LV515_01185): D-alanine--poly(phosphoribitol) ligase subunit DltC [K14188; EC 6.1.1.13]
- dltD (LV515_01180): D-alanyl-lipoteichoic acid biosynthesis protein DltD [K03740]
- mprF (LV515_07830): bifunctional lysylphosphatidylglycerol flippase/synthetase MprF [K14205; EC 2.3.2.3]
- LV515_05905: HAMP domain-containing protein [K18940; EC 2.7.13.3]
- LV515_05910: response regulator [K18941]
- LV515_03620: GAF domain-containing protein [K07704; EC 2.7.13.3]
- LV515_03625: response regulator [K07705]
- LV515_03630: murein hydrolase regulator LrgA [K05338]
- LV515_03635: antiholin LrgB [K05339]
- LV515_02090: response regulator [K07707]
- glnA (LV515_05785): type I glutamate--ammonia ligase [K01915; EC 6.3.1.2]
- LV515_09105: acetyl-CoA C-acyltransferase [K00626; EC 2.3.1.9]
- LV515_00895: MFS transporter [K11382]
- LV515_08450: response regulator [K03413]
- LV515_08445: ATP-binding protein [K07717; EC 2.7.13.3]
- LV515_02115: response regulator [K07719]
- LV515_08465: hypothetical protein [K07719]
- glsA (LV515_08075): glutaminase A [K01425; EC 3.5.1.2]
- LV515_02460: cytochrome ubiquinol oxidase subunit I [K00425; EC 7.1.1.7]
- cydB (LV515_02465): cytochrome d ubiquinol oxidase subunit II [K00426; EC 7.1.1.7]
- LV515_01155: low molecular weight phosphotyrosine protein phosphatase [K25307; EC 3.1.3.48]
- LV515_07100: UDP-N-acetylglucosamine 2-epimerase (non-hydrolyzing) [K01791; EC 5.1.3.14]
